MapMan bin: External stimuli response > light > UV-A/blue light > phototropin-mediated photoperception > phototropin signalling factor (PKS)
Species: Populus trichocarpa
Database: MapMan bin assignment (PLAZA 5.0)
Identifier: 26.1.2.2.3
Parent bin: External stimuli response > light > UV-A/blue light > phototropin-mediated photoperception

Genes assigned to this bin (3):
- LOC127905518 (protein PHYTOCHROME KINASE SUBSTRATE 4-like)
- LOC7456298 (protein PHYTOCHROME KINASE SUBSTRATE 4)
- LOC18105795 (protein PHYTOCHROME KINASE SUBSTRATE 3)
